Organism: Halomonas shengliensis. Proteins placed by automatic annotation (unreviewed entries).

Sub-pathway: L-valine from pyruvate
Step 1 of 4: acetolactate synthase (EC 2.2.1.6). Genes: SAMN04487957_1136 (A0A1H0MQM2), SAMN04487957_1135 (A0A1H0MQP7)
  2 pyruvate + H(+) = (2S)-2-acetolactate + CO2 [RHEA:25249]
Step 2 of 4: ketol-acid reductoisomerase (NADP(+)) (EC 1.1.1.86); ketol-acid reductoisomerase [NAD(P)(+)] (EC 1.1.1.383). Genes: ilvC (SAMN04487957_1133, A0A1H0MQ26)
  (2R)-2,3-dihydroxy-3-methylbutanoate + NADP(+) = (2S)-2-acetolactate + NADPH + H(+) [RHEA:22068]
  (2R,3R)-2,3-dihydroxy-3-methylpentanoate + NADP(+) = (S)-2-ethyl-2-hydroxy-3-oxobutanoate + NADPH + H(+) [RHEA:13493]
Step 3 of 4: dihydroxy-acid dehydratase (EC 4.2.1.9). Genes: ilvD (SAMN04487957_101118, A0A1H0CQP7), ilvD (SAMN04487957_101377, A0A1H0DEA8)
  (2R,3R)-2,3-dihydroxy-3-methylpentanoate = (S)-3-methyl-2-oxopentanoate + H2O [RHEA:27694]
  (2R)-2,3-dihydroxy-3-methylbutanoate = 3-methyl-2-oxobutanoate + H2O [RHEA:24809]
Step 4 of 4: branched-chain-amino-acid transaminase (EC 2.6.1.42). Genes: SAMN04487957_107159 (A0A1H0KC55)
  L-leucine + 2-oxoglutarate = 4-methyl-2-oxopentanoate + L-glutamate [RHEA:18321]
  L-valine + 2-oxoglutarate = 3-methyl-2-oxobutanoate + L-glutamate [RHEA:24813]
  L-isoleucine + 2-oxoglutarate = (S)-3-methyl-2-oxopentanoate + L-glutamate [RHEA:24801]
Step 4 of 4: branched-chain-amino-acid transaminase (EC 2.6.1.42). Genes: ilvE (SAMN04487957_11049, A0A1H0LQ09)
  L-isoleucine + 2-oxoglutarate = (S)-3-methyl-2-oxopentanoate + L-glutamate [RHEA:24801]
  L-leucine + 2-oxoglutarate = 4-methyl-2-oxopentanoate + L-glutamate [RHEA:18321]
  L-valine + 2-oxoglutarate = 3-methyl-2-oxobutanoate + L-glutamate [RHEA:24813]

Pathway: L-valine biosynthesis (amino-acid biosynthesis) in Halomonas shengliensis.
